MapMan bin: Multi-process regulation > G-protein-dependent signalling > heterotrimeric G-protein complex > component beta
Species: Hordeum vulgare
Database: MapMan bin assignment (PLAZA 5.0)
Identifier: 27.9.2.3
Parent bin: Multi-process regulation > G-protein-dependent signalling > heterotrimeric G-protein complex

Genes assigned to this bin (1):
- Horvu_MOREX_4H01G019800
